Pathway: Arginine biosynthesis - Staphylococcus piscifermentans
KEGG pathway spic00220
Organism: Staphylococcus piscifermentans (Prokaryotes > Bacteria > Bacilli > Staphylococcus)
Projected from a reference pathway through KEGG orthologs, so not all of it need apply to this organism.
Only part of this genome's gene assignments is listed here.
Class: Metabolism > Amino acid metabolism

## Arginine biosynthesis, ornithine => arginine (module M00844, complete in this genome)
(1) Carbamoyl phosphate + L-Ornithine => L-Citrulline. Carbamoyl phosphate + L-Ornithine <=> Orthophosphate + L-Citrulline (R01398, EC 2.1.3.3). Catalysed by ornithine carbamoyltransferase: argF_1 (SAMEA4384060_0277), argF_2 (SAMEA4384060_2502).
(2) L-Citrulline + L-Aspartate => N-(L-Arginino)succinate. ATP + L-Citrulline + L-Aspartate <=> AMP + Diphosphate + N-(L-Arginino)succinate (R01954, EC 6.3.4.5). Catalysed by argininosuccinate synthase: argG (SAMEA4384060_1999).
(3) N-(L-Arginino)succinate => L-Arginine + Fumarate. N-(L-Arginino)succinate <=> Fumarate + L-Arginine (R01086, EC 4.3.2.1). Catalysed by argininosuccinate lyase: argH (SAMEA4384060_2000).

## Ornithine-ammonia cycle (module M00978, partly present)
(1) Ammonia => L-Glutamine. ATP + L-Glutamate + Ammonia <=> ADP + Orthophosphate + L-Glutamine (R00253, EC 6.3.1.2). Catalysed by glutamine synthetase: glnA_1 (SAMEA4384060_0120), glnA_2 (SAMEA4384060_1618).
(2) L-Glutamine => Carbamoyl phosphate. 2 ATP + L-Glutamine + HCO3- + H2O <=> 2 ADP + Orthophosphate + L-Glutamate + Carbamoyl phosphate (R00575, EC 6.3.5.5). Catalysed by carbamoyl-phosphate synthase large subunit: carB (SAMEA4384060_1746); carbamoyl-phosphate synthase small subunit: pyrAA (SAMEA4384060_1747).
(3) Carbamoyl phosphate => L-Citrulline. Reaction R01398 (argF_1, argF_2), as in step 1 of module M00844.
(4) L-Citrulline => N-(L-Arginino)succinate. Reaction R01954 (argG), as in step 2 of module M00844.
(5) N-(L-Arginino)succinate => L-Arginine. Reaction R01086 (argH), as in step 3 of module M00844.
(6) L-Arginine => CO2 + Ammonia. Reaction R13308.

## Further reactions
- L-Glutamate <=> Ammonia. L-Glutamate + NAD+ + H2O <=> 2-Oxoglutarate + Ammonia + NADH + H+ (R00243, EC 1.4.1.2). Catalysed by glutamate dehydrogenase: gudB (SAMEA4384060_2002).
- Ammonia <=> Carbamoyl phosphate. ATP + Ammonia + HCO3- <=> ADP + Carbamoyl phosphate + H2O (R00150, EC 2.7.2.2). Catalysed by carbamate kinase: arcC (SAMEA4384060_0276).
- L-Arginine <=> L-Citrulline. L-Arginine + H2O <=> L-Citrulline + Ammonia (R00552, EC 3.5.3.6). Catalysed by arginine deiminase: arcA (SAMEA4384060_0463).
- L-Arginine <=> L-Citrulline. 2 L-Arginine + 3 Reduced flavodoxin + 4 Oxygen <=> 2 L-Citrulline + 2 Nitric oxide + 3 Oxidized flavodoxin + 4 H2O (R11711, EC 1.14.14.47). Catalysed by nitric-oxide synthase, bacterial: nos (SAMEA4384060_1034).
- L-Glutamine => Ammonia. L-Glutamine + H2O <=> L-Glutamate + Ammonia (R00256, EC 3.5.1.2, 6.3.5.5). Catalysed by carbamoyl-phosphate synthase large subunit: carB; carbamoyl-phosphate synthase small subunit: pyrAA; phosphoribosylformylglycinamidine synthase subunit PurQ / glutaminase: purQ (SAMEA4384060_1875).
- Urea => Ammonia + HCO3-. Urea + 2 H2O <=> HCO3- + 2 Ammonia (R13420, EC 3.5.1.5). Catalysed by urease subunit alpha: ureC (SAMEA4384060_0744); urease subunit beta: ureB (SAMEA4384060_0745); urease subunit gamma: ureA (SAMEA4384060_0746).

## Modules complete in this genome
- Arginine biosynthesis, ornithine => arginine (M00844)
